A KEGG organism pathway
Organism: Mesorhizobium jarvisii (Prokaryotes > Bacteria > Alphaproteobacteria > Mesorhizobium)
Projected from a reference pathway through KEGG orthologs, so not all of it need apply to this organism.

## Reaction sequence 1
(1) Pimeloyl-[acyl-carrier protein] => 8-Amino-7-oxononanoate. Pimeloyl-[acyl-carrier protein] + L-Alanine <=> 8-Amino-7-oxononanoate + Acyl-carrier protein + CO2 (R10124, EC 2.3.1.47). Catalysed by 8-amino-7-oxononanoate synthase: EB229_33510.
(2) New starting compound: Pimeloyl-CoA => 8-Amino-7-oxononanoate. Pimeloyl-CoA + L-Alanine <=> 8-Amino-7-oxononanoate + CoA + CO2 (R03210, EC 2.3.1.47). Catalysed by 8-amino-7-oxononanoate synthase: EB229_33510.
(3) 8-Amino-7-oxononanoate => 7,8-Diaminononanoate. S-Adenosyl-L-methionine + 8-Amino-7-oxononanoate <=> S-Adenosyl-4-methylthio-2-oxobutanoate + 7,8-Diaminononanoate (R03231, EC 2.6.1.62). Catalysed by adenosylmethionine---8-amino-7-oxononanoate aminotransferase: EB229_33520.
(4) 7,8-Diaminononanoate => Dethiobiotin. ATP + 7,8-Diaminononanoate + CO2 <=> ADP + Orthophosphate + Dethiobiotin (R03182, EC 6.3.3.3). Catalysed by dethiobiotin synthetase: bioD (EB229_33515).
(5) Dethiobiotin => Biotin. Dethiobiotin + Sulfur donor + 2 S-Adenosyl-L-methionine + 2 e- + 2 H+ <=> Biotin + 2 L-Methionine + 2 5'-Deoxyadenosine (R01078, EC 2.8.1.6). Catalysed by biotin synthase: bioB (EB229_33505).

## Reaction sequence 2 (genes listed for only part of it)
(1) Malonyl-[acyl-carrier protein] => Malonyl-[acp] methyl ester. Reaction R09543. No gene is listed for this step.
(2) Malonyl-[acp] methyl ester => 3-Ketoglutaryl-[acp] methyl ester. Malonyl-[acp] methyl ester + Malonyl-[acyl-carrier protein] <=> 3-Ketoglutaryl-[acp] methyl ester + CO2 + Acyl-carrier protein (R10115, EC 2.3.1.179, 2.3.1.41). Catalysed by 3-oxoacyl-[acyl-carrier-protein] synthase I: EB229_00055, EB229_15475; 3-oxoacyl-[acyl-carrier-protein] synthase II: EB229_20190, EB229_20195, fabF (EB229_27260).
(3) 3-Ketoglutaryl-[acp] methyl ester => 3-Hydroxyglutaryl-[acp] methyl ester. 3-Ketoglutaryl-[acp] methyl ester + NADPH + H+ <=> 3-Hydroxyglutaryl-[acp] methyl ester + NADP+ (R10116, EC 1.1.1.100). Catalysed by 3-oxoacyl-[acyl-carrier protein] reductase: EB229_02630, EB229_09960, EB229_10995, EB229_12990, EB229_13610, EB229_13615, fabG (EB229_15570), EB229_17030, EB229_18585, EB229_21540, EB229_22900, EB229_24930, fabG (EB229_27270), EB229_31090, fabG (EB229_33545).
(4) 3-Hydroxyglutaryl-[acp] methyl ester => Enoylglutaryl-[acp] methyl ester. 3-Hydroxyglutaryl-[acp] methyl ester <=> Enoylglutaryl-[acp] methyl ester + H2O (R10117, EC 4.2.1.59). Catalysed by 3-hydroxyacyl-[acyl-carrier-protein] dehydratase: fabZ (EB229_22480).
(5) Enoylglutaryl-[acp] methyl ester => Glutaryl-[acp] methyl ester. Enoylglutaryl-[acp] methyl ester + NADPH + H+ <=> Glutaryl-[acp] methyl ester + NADP+ (R10118, EC 1.3.1.10). Catalysed by enoyl-[acyl-carrier protein] reductase I: fabI (EB229_00060), fabI (EB229_28850).
(6) Glutaryl-[acp] methyl ester => 3-Ketopimeloyl-[acp] methyl ester. Glutaryl-[acp] methyl ester + Malonyl-[acyl-carrier protein] <=> 3-Ketopimeloyl-[acp] methyl ester + CO2 + Acyl-carrier protein (R10119, EC 2.3.1.179, 2.3.1.41). Catalysed by 3-oxoacyl-[acyl-carrier-protein] synthase I: EB229_00055, EB229_15475; 3-oxoacyl-[acyl-carrier-protein] synthase II: EB229_20190, EB229_20195, fabF.
(7) 3-Ketopimeloyl-[acp] methyl ester => 3-Hydroxypimeloyl-[acp] methyl ester. 3-Ketopimeloyl-[acp] methyl ester + NADPH + H+ <=> 3-Hydroxypimeloyl-[acp] methyl ester + NADP+ (R10120, EC 1.1.1.100). Catalysed by 3-oxoacyl-[acyl-carrier protein] reductase: EB229_02630, EB229_09960, EB229_10995, EB229_12990, EB229_13610, EB229_13615, fabG, EB229_17030, EB229_18585, EB229_21540, EB229_22900, EB229_24930, EB229_31090.
(8) 3-Hydroxypimeloyl-[acp] methyl ester => Enoylpimeloyl-[acp] methyl ester. 3-Hydroxypimeloyl-[acp] methyl ester <=> Enoylpimeloyl-[acp] methyl ester + H2O (R10121, EC 4.2.1.59). Catalysed by 3-hydroxyacyl-[acyl-carrier-protein] dehydratase: fabZ.
(9) Enoylpimeloyl-[acp] methyl ester => Pimeloyl-[acyl-carrier protein] methyl ester. Enoylpimeloyl-[acp] methyl ester + NADPH + H+ <=> Pimeloyl-[acyl-carrier protein] methyl ester + NADP+ (R10122, EC 1.3.1.10). Catalysed by enoyl-[acyl-carrier protein] reductase I: fabI.
(10) Pimeloyl-[acyl-carrier protein] methyl ester => Pimeloyl-[acyl-carrier protein]. Reaction R09725. No gene is listed for this step.

## Further reactions
* 8-Amino-7-(carboxyamino)nonanoate => Dethiobiotin. 8-Amino-7-(carboxyamino)nonanoate + ATP <=> Dethiobiotin + ADP + Orthophosphate (R12934, EC 6.3.3.3). Catalysed by dethiobiotin synthetase: bioD.
* Biotin => Biotinyl-5'-AMP. ATP + Biotin <=> Diphosphate + Biotinyl-5'-AMP (R01074, EC 6.3.4.15). Catalysed by BirA family transcriptional regulator, biotin operon repressor / biotin---[acetyl-CoA-carboxylase] ligase: EB229_19525.
* Biotinyl-5'-AMP => Holo-[carboxylase]. Biotinyl-5'-AMP + Apo-[carboxylase] <=> AMP + Holo-[carboxylase] (R05145, EC 6.3.4.15). Catalysed by BirA family transcriptional regulator, biotin operon repressor / biotin---[acetyl-CoA-carboxylase] ligase: EB229_19525.

The pathway described above: Biotin metabolism - Mesorhizobium jarvisii
KEGG pathway mjr00780
Class: Metabolism > Metabolism of cofactors and vitamins

## Modules complete in this genome
* Biotin biosynthesis, pimeloyl-ACP/CoA => biotin (M00123)
